One subsystem of EMBL GEMs Nonomuraea coxensis DSM 45129, a genome-scale metabolic model of Nonomuraea coxensis DSM 45129: 6 reactions and 4 genes.
The model file names no subsystems; reactions are grouped by the subsystem or pathway that their identifiers have in BiGG, VMH, KEGG or MetaCyc, so a group may be only a fragment of its pathway.

- Coenzyme A + H2O => 2 H+ + Pantetheine 4'-phosphate + Adenosine 3',5'-bisphosphate in the cytosol. Acyl Carrier Protein Synthase (EC 3.6.1.-), encoded by WP_020542558.1.
- 4-Amino-5-hydroxymethyl-2-methylpyrimidine + CTP => 4-Amino-2-methyl-5-phosphomethylpyrimidine + CDP + H+ in the cytosol. Hydroxymethylpyrimidine kinase (CTP), encoded by WP_026214484.1.
- 4-Amino-5-hydroxymethyl-2-methylpyrimidine + UTP => 4-Amino-2-methyl-5-phosphomethylpyrimidine + H+ + UDP in the cytosol. Hydroxymethylpyrimidine kinase (UTP), encoded by WP_026214484.1.
- 4-Amino-5-hydroxymethyl-2-methylpyrimidine + GTP => 4-Amino-2-methyl-5-phosphomethylpyrimidine + GDP + H+ in the cytosol. Hydroxymethylpyrimidine kinase (GTP), encoded by WP_026214484.1.
- 2-C-methyl-D-erythritol 2,4-cyclodiphosphate + H+ + Ferredoxin (reduced form 4:2) => 1-hydroxy-2-methyl-2-(E)-butenyl 4-diphosphate + H2O + Ferredoxin (oxidized form 4:2) in the cytosol. 2C-methyl-D-erythritol 2,4 cyclodiphosphate dehydratase, encoded by WP_020546245.1.
- D-4'-Phosphopantothenate + CTP + L-Cysteine => N-((R)-4-Phosphopantothenoyl)-L-cysteine + CDP + H+ + Phosphate in the cytosol. Phosphopantothenate-cysteine ligase (EC 6.3.2.5), encoded by WP_020541701.1.

Genes: WP_020542558.1, WP_026214484.1, WP_020546245.1, WP_020541701.1

Subsystem: Vitamins and Cofactor Biosynthesis